Protoporphyrin-IX biosynthesis in Procambarus clarkii

Class: Porphyrin-containing compound metabolism. Proteins placed by automatic annotation (unreviewed entries).

Sub-pathway: coproporphyrinogen-III from 5-aminolevulinate
Step 1 of 4: porphobilinogen synthase (EC 4.2.1.24). Genes: Alad (A0A6C0T5U9)
  2 5-aminolevulinate = porphobilinogen + 2 H2O + H(+) [RHEA:24064]
Step 3 of 4: uroporphyrinogen-III synthase (EC 4.2.1.75). Genes: uros (A0A346QRA7)
  hydroxymethylbilane = uroporphyrinogen III + H2O [RHEA:18965]
